Siroheme biosynthesis in Absidia glauca

Class: Porphyrin-containing compound metabolism. Proteins placed by automatic annotation (unreviewed entries).

Sub-pathway: precorrin-2 from uroporphyrinogen III
Step 1 of 1: uroporphyrinogen-III C-methyltransferase (EC 2.1.1.107); precorrin-2 dehydrogenase (EC 1.3.1.76). Genes: ABSGL_15434.1 scaffold 16614 (A0A163KP92), ABSGL_11617.1 scaffold 12295 (A0A168QXX7)
  uroporphyrinogen III + 2 S-adenosyl-L-methionine = precorrin-2 + 2 S-adenosyl-L-homocysteine + H(+) [RHEA:32459]
  precorrin-2 + NAD(+) = sirohydrochlorin + NADH + 2 H(+) [RHEA:15613]

Sub-pathway: sirohydrochlorin from precorrin-2
Step 1 of 1: precorrin-2 dehydrogenase (EC 1.3.1.76). Genes: ABSGL_12654.1 scaffold 13066 (A0A168RJE2)
  precorrin-2 + NAD(+) = sirohydrochlorin + NADH + 2 H(+) [RHEA:15613]
